Organism: Thermogutta terrifontis. Proteins placed by automatic annotation (unreviewed entries).

Other members. Genes: THTE_3732 (A0A286RK31)

Pathway: purine nucleoside salvage (purine metabolism) in Thermogutta terrifontis.
